Transcriptional misregulation in cancer - Molossus molossus (Pallas's mastiff bat)
KEGG pathway mmf05202
Organism: Molossus molossus (Pallas's mastiff bat) (Eukaryotes > Animals > Mammals > Chiroptera)
Derived from the reference map by orthology, which does not show that the pathway is active here.
Class: Human Diseases > Cancer: overview

In tumor cells, genes encoding transcription factors (TFs) are often amplified, deleted, rearranged via chromosomal translocation and inversion, or subjected to point mutations that result in a gain- or loss-of- function. In hematopoietic cancers and solid tumors, the translocations and inversions increase or deregulate transcription of the oncogene. Recurrent chromosome translocations generate novel fusion oncoproteins, which are common in myeloid cancers and soft-tissue sarcomas. The fusion proteins have aberrant transcriptional function compared to their wild-type counterparts. These fusion transcription factors alter expression of target genes, and thereby result in a variety of altered cellular properties that contribute to the tumourigenic process.

## Interactions and regulation (reference wiring, genes placed by orthology)
SP1 binds ZBTB17.
CEBPA induces expression of PER2.
LYL1 binds TCF3.
SPI1 induces expression of CD14, 118641414 [ITGAM] and FCGR1A.
RXRA/RXRB/RXRG binds PPARG.
SIN3A binds NCOR1.
NFKBIZ binds NFKB1/RELA.

## Genes
HPGD (118615570): 15-hydroxyprostaglandin dehydrogenase [NAD(+)] isoform X1 [K00069; EC 1.1.1.141]
FUT8 (118640595): alpha-(1,6)-fucosyltransferase isoform X1 [K00717; EC 2.4.1.68]
ELANE (118616311): neutrophil elastase [K01327; EC 3.4.21.37]
PLAT (118622551): tissue-type plasminogen activator [K01343; EC 3.4.21.68]
PLAU (118632750): urokinase-type plasminogen activator isoform X1 [K01348; EC 3.4.21.73]
118631374: granzyme B-like [K01353; EC 3.4.21.79]
118631379: granzyme H-like [K01353; EC 3.4.21.79]
118628226: stromelysin-1-like [K01394; EC 3.4.24.17]
MMP9 (118618723): matrix metalloproteinase-9 [K01403; EC 3.4.24.35]
WNT16 (118620176): protein Wnt-16 [K01558]
BAX (118638701): apoptosis regulator BAX [K02159]
BCL2A1 (118641000): bcl-2-related protein A1 [K02162]
CDK9 (118630084): cyclin-dependent kinase 9 [K02211; EC 2.7.11.22, 2.7.11.23]
NFKB1 (118624789): nuclear factor NF-kappa-B p105 subunit isoform X1 [K02580]
NGFR (118634578): tumor necrosis factor receptor superfamily member 16 [K02583]
PER2 (118625851): period circadian protein 2 [K02633]
CD40 (118618725): tumor necrosis factor receptor superfamily member 5 isoform X1 [K03160]
TRAF1 (118630181): TNF receptor-associated factor 1 [K03172]
NTRK1 (118637108): high affinity nerve growth factor receptor isoform X1 [K03176; EC 2.7.10.1]
ETV7 (118621949): transcription factor ETV7 [K03211]
ETV6 (118622930): transcription factor ETV6 isoform X1 [K03211]
POLK (118642579): DNA polymerase kappa isoform X1 [K03511; EC 2.7.7.7]
PDGFA (118615652): platelet-derived growth factor subunit A isoform X1 [K04359]
ELK4 (118637109): ETS domain-containing protein Elk-4 isoform X1 [K04376]
MYC (118631560): myc proto-oncogene protein [K04377]
IL1R2 (118631028): interleukin-1 receptor type 2 [K04387]
TGFBR2 (118633307): TGF-beta receptor type-2 [K04388; EC 2.7.11.30]
CD14 (118615605): monocyte differentiation antigen CD14 [K04391]
GADD45B (118615490): growth arrest and DNA damage-inducible protein GADD45 beta [K04402]
GADD45A (118627118): growth arrest and DNA damage-inducible protein GADD45 alpha [K04402]
GADD45G (118643440): growth arrest and DNA damage-inducible protein GADD45 gamma [K04402]
TP53 (118634552): cellular tumor antigen p53 isoform X1 [K04451]
DDIT3 (118623918): DNA damage-inducible transcript 3 protein [K04452]
MAX (118629292): protein max isoform X1 [K04453]
MEF2C (118642231): myocyte-specific enhancer factor 2C isoform X1 [K04454]
BCL2L1 (118618234): bcl-2-like protein 1 [K04570]
NCOR1 (118641237): nuclear receptor corepressor 1 isoform X1 [K04650]
SMAD1 (118616061): mothers against decapentaplegic homolog 1 [K04676]
SP1 (118623453): transcription factor Sp1 [K04684]
ATM (118628940): serine-protein kinase ATM isoform X1 [K04728; EC 2.7.11.1]
RELA (118628367): transcription factor p65 [K04735]
IL2RB (118624074): interleukin-2 receptor subunit beta isoform X1 [K05069]
IGF1R (118640813): insulin-like growth factor 1 receptor [K05087; EC 2.7.10.1]
CSF1R (118616505): macrophage colony-stimulating factor 1 receptor [K05090; EC 2.7.10.1]
FLT3 (118624675): receptor-type tyrosine-protein kinase FLT3 isoform X1 [K05092; EC 2.7.10.1]
FLT1 (118623942): vascular endothelial growth factor receptor 1 [K05096; EC 2.7.10.1]
118635912: vascular endothelial growth factor receptor kdr-like [K05096; EC 2.7.10.1]
MET (118619859): hepatocyte growth factor receptor [K05099; EC 2.7.10.1]
GRIA3 (118636206): glutamate receptor 3 isoform X1 [K05199]
IL6 (118620458): interleukin-6 isoform X1 [K05405]
CD86 (118617834): T-lymphocyte activation antigen CD86 isoform X1 [K05413]
CSF2 (118615980): granulocyte-macrophage colony-stimulating factor [K05427]
IGF1 (118624040): insulin-like growth factor I isoform X1 [K05459]
PTK2 (118631501): focal adhesion kinase 1 isoform X1 [K05725; EC 2.7.10.2]
PTCRA (118621372): pre T-cell antigen receptor alpha [K06056]
HDAC2 (118621643): histone deacetylase 2 [K06067; EC 3.5.1.98]
118624162: histone deacetylase 2-like [K06067; EC 3.5.1.98]
HDAC1 (118626632): histone deacetylase 1 isoform X1 [K06067; EC 3.5.1.98]
118641414: integrin alpha-M-like isoform X1 [K06461]
FCGR1A (118637846): high affinity immunoglobulin gamma Fc receptor I [K06498]
PROM1 (118641596): prominin 1 [K06532]
TSPAN7 (118635807): tetraspanin-7 [K06571]
ITGB7 (118624421): integrin beta-7 [K06590]
CDKN2C (118626383): cyclin-dependent kinase 4 inhibitor C [K06622]
CDKN1B (118624260): cyclin-dependent kinase inhibitor 1B [K06624]
CDKN1A (118621843): cyclin-dependent kinase inhibitor 1 [K06625]
CCNA2 (118615544): cyclin-A2 [K06627]
CCNA1 (118622835): cyclin-A1 [K06627]
MDM2 (118623649): E3 ubiquitin-protein ligase Mdm2 isoform X1 [K06643; EC 2.3.2.27]
FOXO1 (118622708): forkhead box protein O1 [K07201]
HHEX (118632262): hematopoietically-expressed homeobox protein HHEX [K08024]
RUNX1 (118616857): runt-related transcription factor 1 isoform X1 [K08367]
RXRA (118629388): retinoic acid receptor RXR-alpha isoform X1 [K08524]
RXRB (118621531): retinoic acid receptor RXR-beta isoform X1 [K08525]
RXRG (118637300): retinoic acid receptor RXR-gamma [K08526]
RARA (118634433): retinoic acid receptor alpha isoform X1 [K08527]
PPARG (118633087): peroxisome proliferator-activated receptor gamma isoform X1 [K08530]
NR4A3 (118629847): nuclear receptor subfamily 4 group A member 3 [K08559]
CDK14 (118619594): cyclin-dependent kinase 14 isoform X1 [K08821; EC 2.7.11.22]
BMP2K (118629407): BMP-2-inducible protein kinase isoform X1 [K08854; EC 2.7.11.1]
MAF (118639487): transcription factor Maf isoform X1 [K09035]
ATF1 (118623457): cyclic AMP-dependent transcription factor ATF-1 isoform X1 [K09053]
CEBPA (118638917): CCAAT/enhancer-binding protein alpha [K09055]
TCF3 (118643732): transcription factor E2-alpha isoform X1 [K09063]
TFE3 (118636390): transcription factor E3 isoform X1 [K09105]
MYCN (118630905): N-myc proto-oncogene protein isoform X1 [K09109]
KMT2A (118629080): histone-lysine N-methyltransferase 2A [K09186; EC 2.1.1.354]
WT1 (118628279): Wilms tumor protein isoform X1 [K09234]
REL (118630780): proto-oncogene c-Rel isoform X1 [K09254]
RUNX2 (118621644): runt-related transcription factor 2 isoform X1 [K09278]
HMGA2 (118623731): high mobility group protein HMGI-C [K09283]
PAX8 (118630585): paired box protein Pax-8 [K09293]
ZEB1 (118630189): zinc finger E-box-binding homeobox 1 isoform X1 [K09299]
TLX1 (118632578): T-cell leukemia homeobox protein 1 [K09340]
PBX1 (118637565): pre-B-cell leukemia transcription factor 1 isoform X1 [K09355]
PAX3 (118625349): paired box protein Pax-3 isoform X1 [K09381]
PAX7 (118626622): paired box protein Pax-7 isoform X1 [K09381]
PAX5 (118629569): paired box protein Pax-5 isoform X1 [K09383]
ETV1 (118619966): ETS translocation variant 1 [K09431]
ERG (118617508): transcriptional regulator ERG isoform X1 [K09435]
FLI1 (118639952): Friend leukemia integration 1 transcription factor isoform X1 [K09436]
FEV (118625810): protein FEV [K09437]
SPI1 (118628102): transcription factor PU.1 isoform X1 [K09438]
MITF (118633308): microphthalmia-associated transcription factor isoform X1 [K09455]
TMPRSS2 (118617278): transmembrane protease serine 2 [K09633; EC 3.4.21.122]
118626319: C-X-C motif chemokine 15-like [K10030]
118636257: interleukin-8-like [K10030]
CXCL8 (118643469): interleukin-8 [K10030]
CEBPB (118618639): CCAAT/enhancer-binding protein beta [K10048]
CEBPE (118641491): CCAAT/enhancer-binding protein epsilon [K10051]
RUNX1T1 (118631416): CBFA2/RNUX1 translocation partner 1 [K10053]
PML (118627567): protein PML isoform X1 [K10054; EC 2.3.2.-]
118634909: LOW QUALITY PROTEIN: zinc finger and BTB domain-containing protein 16-like [K10055]
118634910: LOW QUALITY PROTEIN: zinc finger and BTB domain-containing protein 16-like [K10055]
JUP (118634736): junction plakoglobin [K10056]
IGFBP3 (118620088): insulin-like growth factor-binding protein 3 [K10138]
DDB2 (118627554): DNA damage-binding protein 2 [K10140]
CCND2 (118624468): G1/S-specific cyclin-D2 [K10151]
ZBTB17 (118626582): zinc finger and BTB domain-containing protein 17 isoform X1 [K10500]
118629905: T cell receptor alpha chain MC.7.G5-like [K10784]
118619714: uncharacterized protein LOC118619714 [K10785]
MPO (118634389): myeloperoxidase [K10789; EC 1.11.2.2]
118621044: histone H3.3A-like [K11253]
118623257: histone H3.3A-like [K11253]
118624560: histone H3.3A-like [K11253]
118625702: histone H3.3A-like [K11253]
118633745: histone H3.3A [K11253]
118634059: histone H3.3A-like [K11253]
118636230: histone H3.3A-like [K11253]
118637166: histone H3.1 [K11253]
118637167: histone H3.1 [K11253]
118637202: LOW QUALITY PROTEIN: uncharacterized protein LOC118637202 [K11253]
118637203: histone H3.1-like [K11253]
118637255: histone H3.1-like [K11253]
118637620: uncharacterized protein LOC118637620 [K11253]
118637624: uncharacterized protein LOC118637624 [K11253]
118638004: histone H3 [K11253]
118638014: histone H3-like [K11253]
118638015: histone H3-like [K11253]
118640520: histone H3.3A [K11253]
118643815: histone H3.3A-like [K11253]
SUPT3H (118621382): transcription initiation protein SPT3 homolog [K11313]
NSD2 (118627322): histone-lysine N-methyltransferase NSD2 isoform X1 [K11424; EC 2.1.1.357]
DOT1L (118643514): histone-lysine N-methyltransferase, H3 lysine-79 specific [K11427; EC 2.1.1.360]
118616759: lysine-specific demethylase 6A-like isoform X1 [K11447; EC 1.14.11.68]
KDM6A (118635629): lysine-specific demethylase 6A isoform X1 [K11447; EC 1.14.11.68]
JMJD1C (118632038): probable JmjC domain-containing histone demethylation protein 2C isoform X1 [K11449; EC 1.14.11.-]
BMI1 (118634402): polycomb complex protein BMI-1 isoform X1 [K11459]
SIN3A (118634742): paired amphipathic helix protein Sin3a isoform X1 [K11644]
DDX5 (118633967): probable ATP-dependent RNA helicase DDX5 [K12823; EC 5.6.2.7]
FUS (118641859): RNA-binding protein FUS isoform X1 [K13098]
PRCC (118637686): proline-rich protein PRCC [K13105]
EWSR1 (118639850): RNA-binding protein EWS isoform X1 [K13209]
BAK1 (118621850): bcl-2 homologous antagonist/killer [K14021]
NFKBIZ (118617800): NF-kappa-B inhibitor zeta isoform X1 [K14242]
TAF15 (118634437): TATA-binding protein-associated factor 2N isoform X1 [K14651]
MEN1 (118627987): menin [K14970]
AFF1 (118629140): AF4/FMR2 family member 1 [K15184]
MLLT1 (118615794): protein ENL isoform X1 [K15187]
MLLT3 (118629274): protein AF-9 isoform X1 [K15187]
CCNT1 (118623536): cyclin-T1 isoform X1 [K15188]
CCNT2 (118625092): cyclin-T2 isoform X1 [K15188]
SLC45A3 (118637110): solute carrier family 45, member 3 [K15379]
ARNT2 (118641014): aryl hydrocarbon receptor nuclear translocator 2 [K15589]
ETV4 (118633727): ETS translocation variant 4 isoform X1 [K15592]
ETV5 (118617695): ETS translocation variant 5 [K15593]
LYL1 (118615972): protein lyl-1 [K15604]
KLF3 (118643717): Krueppel-like factor 3 isoform X1 [K15605]
TLX3 (118616261): T-cell leukemia homeobox protein 3 [K15607]
PBX3 (118629878): pre-B-cell leukemia transcription factor 3 isoform X1 [K15610]
LMO2 (118628648): rhombotin-2 [K15612]
MEIS1 (118630997): homeobox protein Meis1 isoform X1 [K15613]
SIX1 (118636078): homeobox protein SIX1 [K15614]
SIX4 (118640947): homeobox protein SIX4 [K15615]
EYA1 (118631603): eyes absent homolog 1 isoform X1 [K15616; EC 3.1.3.48]
LDB1 (118632231): LIM domain-binding protein 1 [K15617]
BCL6 (118616892): B-cell lymphoma 6 protein [K15618]
SPINT1 (118618493): Kunitz-type protease inhibitor 1 [K15619]
BAIAP3 (118641813): BAI1-associated protein 3 [K15621]
MLF1 (118617805): myeloid leukemia factor 1 [K15622]
SS18 (118618324): protein SSXT isoform X1 [K15623]
SS18L1 (118619179): calcium-responsive transactivator isoform X1 [K15623]
NUPR1 (118642344): nuclear protein 1 [K15626]
ASPSCR1 (118634837): tether containing UBX domain for GLUT4 [K15627]
BIRC2 (118627996): baculoviral IAP repeat-containing protein 2 isoform X1 [K16060]
118628047: baculoviral IAP repeat-containing protein 3-like [K16060]
HOXA10 (118620016): homeobox protein Hox-A10 [K17443]
ID2 (118630790): DNA-binding protein inhibitor ID-2 [K17693]
DUSP6 (118624180): dual specificity protein phosphatase 6 [K21946; EC 3.1.3.16, 3.1.3.48]
HOXA9 (118620012): homeobox protein Hox-A9 [K21950]
HOXA11 (118620361): homeobox protein Hox-A11 [K21951]
BCL11B (118627185): B-cell lymphoma/leukemia 11B isoform X1 [K22046]
